Proline biosynthesis in Thalassomonas viridans XOM25

Genome GCF_000948985.2 (Gammaproteobacteria); 4 of 4 orthologous groups present.

- ProB, Glutamate 5-kinase (COG0263; EC 2.7.2.11): SG34_RS00830 (WP_044839289.1, 373 aa)
  L-glutamate + ATP = L-glutamyl 5-phosphate + ADP
- ProA, Gamma-glutamyl phosphate reductase (COG0014; EC 1.2.1.41): SG34_RS00835 (WP_044839290.1, 420 aa)
  L-glutamate 5-semialdehyde + phosphate + NADP(+) = L-glutamyl 5-phosphate + NADPH + H(+)
- ProC, Pyrroline-5-carboxylate reductase (COG0345; EC 1.5.1.2): SG34_RS06890 (WP_044837283.1, 271 aa)
  (1) L-proline + NAD(+) = (S)-1-pyrroline-5-carboxylate + NADH + 2 H(+). (2) L-proline + NADP(+) = (S)-1-pyrroline-5-carboxylate + NADPH + 2 H(+)
- OCDMu, Ornithine cyclodeaminase (COG2423; EC 4.3.1.12): SG34_RS08670 (WP_084724119.1, 328 aa), SG34_RS10860 (WP_044842223.1, 324 aa), SG34_RS30265 (WP_269082338.1, 224 aa), SG34_RS30270 (WP_269082339.1, 129 aa), SG34_RS31395 (WP_044837626.1, 322 aa)
  L-ornithine = L-proline + NH4(+)
